MapMan bin: Vesicle trafficking > post-Golgi trafficking > vesicle tethering > Golgin-mediated tethering > golgin (GC5/TMF)
Species: Zea mays
Database: MapMan bin assignment (PLAZA 5.0)
Identifier: 22.3.4.10.6
Parent bin: Vesicle trafficking > post-Golgi trafficking > vesicle tethering > Golgin-mediated tethering

Genes assigned to this bin (2):
- Zm00001eb343520
- LOC103630722 (golgin candidate 5)
